(S)-3-hydroxy-3-methylglutaryl-CoA degradation in Sinocyclocheilus grahami

Class: Metabolic intermediate metabolism. Proteins placed by automatic annotation (unreviewed entries).

Sub-pathway: acetoacetate from (S)-3-hydroxy-3-methylglutaryl-CoA
Step 1 of 1: hydroxymethylglutaryl-CoA lyase (EC 4.1.3.4). Genes: LOC107583590 (A0A672LBH0), hmgcll1 (A0A672LZL7), hmgcl (A0A672NZ10), LOC107565056 (A0A672RNN7)
  (3S)-3-hydroxy-3-methylglutaryl-CoA = acetoacetate + acetyl-CoA [RHEA:24404]
